One subsystem of EMBL GEMs Streptomyces roseoverticillatus NRRL B 3500, a genome-scale metabolic model of Streptomyces roseoverticillatus NRRL B 3500: 3 reactions and 2 genes.
The model file names no subsystems; reactions are grouped by the subsystem or pathway that their identifiers have in BiGG, VMH, KEGG or MetaCyc, so a group may be only a fragment of its pathway.

1. B-ketoacyl synthetase (octadecanoate), EC 2.3.1.41
   Acetyl-CoA + 23 H+ + 8 Malonyl-CoA + 16 NADPH -> 8 CO2 + 9 CoA + 7 H2O + 16 NADP+ + Octadecanoate (n-C18:0)  (cytosol)
   Genes: WP_030369901.1 and WP_078660439.1

2. B-ketoacyl synthetase (n-C18:1)
   Acetyl-CoA + 22 H+ + 8 Malonyl-CoA + 15 NADPH -> 8 CO2 + 9 CoA + 7 H2O + 15 NADP+ + Octadecenoate (n-C18:1)  (cytosol)
   Genes: WP_030369901.1 and WP_078660439.1

3. B-ketoacyl synthetase (n-C16:1)
   Acetyl-CoA + 19 H+ + 7 Malonyl-CoA + 13 NADPH -> 7 CO2 + 8 CoA + 6 H2O + Hexadecenoate (n-C16:1) + 13 NADP+  (cytosol)
   Genes: WP_030369901.1 and WP_078660439.1

Subsystem: Fatty acid synthesis